MapMan bin: Cell cycle organisation > mitosis and meiosis > chromosome segregation > centromere assembly and maintenance > chromosome passenger complex (CPC) > kinase component beta-AURORA
Species: Lupinus albus
Database: MapMan bin assignment (PLAZA 5.0)
Identifier: 13.3.2.2.1.1
Parent bin: Cell cycle organisation > mitosis and meiosis > chromosome segregation > centromere assembly and maintenance > chromosome passenger complex (CPC)

Genes assigned to this bin (2):
- Lalb_Chr02g0156251
- Lalb_Chr12g0208421
